A KEGG organism pathway
Organism: Rhodococcoides fascians D188 (Prokaryotes > Bacteria > Actinomycetota > Rhodococcoides)
The steps and any description are KEGG's general ones. This genome's genes are matched to them by orthology.

[Reaction sequence 1]
1) L-Glutamate => N-Acetyl-L-glutamate. Acetyl-CoA + L-Glutamate <=> CoA + N-Acetyl-L-glutamate (R00259, EC 2.3.1.1). Catalysed by amino-acid N-acetyltransferase: argA (A3L23_04542); glutamate N-acetyltransferase / amino-acid N-acetyltransferase: argJ (A3L23_04072), oat2 (A3L23_04938); N-acetylglutamate synthase: A3L23_02664.
2) N-Acetyl-L-glutamate => N-Acetyl-L-glutamate 5-phosphate. ATP + N-Acetyl-L-glutamate <=> ADP + N-Acetyl-L-glutamate 5-phosphate (R02649, EC 2.7.2.8). Catalysed by acetylglutamate kinase: argB (A3L23_04073).
3) N-Acetyl-L-glutamate 5-phosphate => N-Acetyl-L-glutamate 5-semialdehyde. N-Acetyl-L-glutamate 5-semialdehyde + Orthophosphate + NADP+ <=> N-Acetyl-L-glutamate 5-phosphate + NADPH + H+ (R03443, EC 1.2.1.38). Catalysed by N-acetyl-gamma-glutamyl-phosphate reductase: argC (A3L23_04071).
4) N-Acetyl-L-glutamate 5-semialdehyde => N-Acetylornithine. N-Acetylornithine + 2-Oxoglutarate <=> N-Acetyl-L-glutamate 5-semialdehyde + L-Glutamate (R02283, EC 2.6.1.11). Catalysed by acetylornithine/N-succinyldiaminopimelate aminotransferase: argD (A3L23_04074).
5) N-Acetylornithine <=> L-Ornithine. N-Acetylornithine + L-Glutamate <=> L-Ornithine + N-Acetyl-L-glutamate (R02282, EC 2.3.1.35). Catalysed by glutamate N-acetyltransferase / amino-acid N-acetyltransferase: argJ, oat2.

[Reaction sequence 2]
1) Carbamoyl phosphate + L-Ornithine => L-Citrulline. Carbamoyl phosphate + L-Ornithine <=> Orthophosphate + L-Citrulline (R01398, EC 2.1.3.3). Catalysed by ornithine carbamoyltransferase: argF (A3L23_04075).
2) L-Citrulline + L-Aspartate => N-(L-Arginino)succinate. ATP + L-Citrulline + L-Aspartate <=> AMP + Diphosphate + N-(L-Arginino)succinate (R01954, EC 6.3.4.5). Catalysed by argininosuccinate synthase: argG_1 (A3L23_02705), argG_2 (A3L23_04077), argG_3 (A3L23_04932).
3) N-(L-Arginino)succinate => L-Arginine + Fumarate. N-(L-Arginino)succinate <=> Fumarate + L-Arginine (R01086, EC 4.3.2.1). Catalysed by argininosuccinate lyase: argH_1 (A3L23_04078), argH_2 (A3L23_04931).

[Reaction sequence 3 (genes listed for only part of it)]
1) Ammonia => L-Glutamine. ATP + L-Glutamate + Ammonia <=> ADP + Orthophosphate + L-Glutamine (R00253, EC 6.3.1.2). Catalysed by glutamine synthetase: gms (A3L23_00239), glnA_1 (A3L23_00882), glnA_2 (A3L23_03876), glnA_3 (A3L23_03882).
2) L-Glutamine => Carbamoyl phosphate. 2 ATP + L-Glutamine + HCO3- + H2O <=> 2 ADP + Orthophosphate + L-Glutamate + Carbamoyl phosphate (R00575, EC 6.3.5.5). Catalysed by carbamoyl-phosphate synthase large subunit: carB_1 (A3L23_04373); carbamoyl-phosphate synthase small subunit: carA_1 (A3L23_04374).
3) Carbamoyl phosphate => L-Citrulline. Reaction R01398 (argF), as in step 1 of reaction sequence 2.
4) L-Citrulline => N-(L-Arginino)succinate. Reaction R01954 (argG_1, argG_2, argG_3), as in step 2 of reaction sequence 2.
5) N-(L-Arginino)succinate => L-Arginine. Reaction R01086 (argH_1, argH_2), as in step 3 of reaction sequence 2.
6) L-Arginine => CO2 + Ammonia. Reaction R13308. No gene is listed for this step.

[Further reactions]
  L-Glutamate <=> Ammonia. L-Glutamate + NAD+ + H2O <=> 2-Oxoglutarate + Ammonia + NADH + H+ (R00243, EC 1.4.1.2). Catalysed by glutamate dehydrogenase: gdh (A3L23_03689).
  L-Glutamate <=> Ammonia. L-Glutamate + NADP+ + H2O <=> 2-Oxoglutarate + Ammonia + NADPH + H+ (R00248, EC 1.4.1.4). Catalysed by glutamate dehydrogenase (NADP+): gdhA (A3L23_03476).
  L-Arginine <=> L-Citrulline. L-Arginine + H2O <=> L-Citrulline + Ammonia (R00552, EC 3.5.3.6). Catalysed by arginine deiminase: arcA (A3L23_00550).
  L-Glutamine => Ammonia. L-Glutamine + H2O <=> L-Glutamate + Ammonia (R00256, EC 3.5.1.2, 6.3.5.5). Catalysed by glutaminase: glsA1_1 (A3L23_00369), glsA1_2 (A3L23_04457); carbamoyl-phosphate synthase large subunit: carB_1; carbamoyl-phosphate synthase small subunit: carA_1; phosphoribosylformylglycinamidine synthase subunit PurQ / glutaminase: purQ (A3L23_00799).
  Urea <=> Urea-1-carboxylate. ATP + Urea + HCO3- <=> ADP + Orthophosphate + Urea-1-carboxylate (R00774, EC 6.3.4.6). Catalysed by urea/guanidine carboxylase: kipA_1 (A3L23_01647).
  Urea-1-carboxylate => CO2. Urea-1-carboxylate + H2O <=> 2 CO2 + 2 Ammonia (R00005, EC 3.5.1.54). Catalysed by allophanate hydrolase: atzF (A3L23_01648).
  Urea => Ammonia + HCO3-. Urea + 2 H2O <=> HCO3- + 2 Ammonia (R13420, EC 3.5.1.5). Catalysed by urease subunit alpha: ureC (A3L23_04201); urease subunit gamma/beta: ureA (A3L23_04200).
  2-Oxoglutarate => L-Glutamate. L-Alanine + 2-Oxoglutarate <=> Pyruvate + L-Glutamate (R00258, EC 2.6.1.2). Catalysed by alanine-synthesizing transaminase: aspC_2 (A3L23_01095), aspC_3 (A3L23_01702).

Name of this pathway: Arginine biosynthesis - Rhodococcoides fascians D188
KEGG pathway rfa00220
Class: Metabolism > Amino acid metabolism

[Modules complete in this genome]
  Ornithine biosynthesis, glutamate => ornithine (M00028)
  Arginine biosynthesis, ornithine => arginine (M00844)
